ecModel_batch_improved (Yeast-Species-GEMs, ec_Tetrapisispora_phaffii_GEM): Tyrosine metabolism
Organism: Tetrapisispora phaffii
57 reactions and 13 genes.

1. mitochondrial alcohol dehydrogenase (r_0165), EC 1.1.1.1
   acetaldehyde + H+ + NADH -> ethanol + NAD  (mitochondrion)
   Genes: G8BW83_TETPH or G8C0D3_TETPH

2. aldehyde dehydrogenase (2-methylbutanol, NAD) (r_0167), EC 1.1.1.1
   2-methylbutanal + H+ + NADH -> 2-methylbutanol + NAD  (mitochondrion)
   Genes: G8BW83_TETPH or G8C0D3_TETPH

3. aldehyde dehydrogenase (2-phenylethanol, NAD) (r_0170), EC 1.1.1.1
   H+ + NADH + phenylacetaldehyde -> 2-phenylethanol + NAD  (mitochondrion)
   Genes: G8BW83_TETPH or G8C0D3_TETPH

4. aldehyde dehydrogenase (3-aminopropanal, NAD) (r_0172), EC 1.2.1.3
   3-aminopropanal + H2O + NAD -> beta-alanine + 2 H+ + NADH  (cytoplasm)
   Genes: G8BW49_TETPH or G8BVZ9_TETPH

5. aldehyde dehydrogenase (isoamyl alcohol, NAD) (r_0180), EC 1.1.1.1
   3-methylbutanal + H+ + NADH -> isoamylol + NAD  (mitochondrion)
   Genes: G8BW83_TETPH or G8C0D3_TETPH

6. aldehyde dehydrogenase (isobutyl alcohol, NAD) (r_0183), EC 1.1.1.1
   H+ + isobutyraldehyde + NADH -> isobutanol + NAD  (mitochondrion)
   Genes: G8BW83_TETPH or G8C0D3_TETPH

7. aldehyde dehydrogenase (tryptophol, NAD) (r_0187), EC 1.1.1.1
   H+ + indol-3-ylacetaldehyde + NADH -> NAD + tryptophol  (mitochondrion)
   Genes: G8BW83_TETPH or G8C0D3_TETPH

8. aldehyde dehydrogenase (2-methylbutanol, NAD) (arm) (arm_r_0166)
   2-methylbutanal + H+ + NADH -> pmet_r_0166  (cytoplasm)
   Genes: G8BUJ2_TETPH or G8BW83_TETPH or G8C0D3_TETPH

9. aldehyde dehydrogenase (2-methylbutanol, NAD) (No1) (r_0166No1)
   pmet_r_0166 + 8.0515e-06 prot_G8BUJ2 -> 2-methylbutanol + NAD  (cytoplasm)
   Genes: G8BUJ2_TETPH

10. aldehyde dehydrogenase (2-methylbutanol, NAD) (No2) (r_0166No2)
   pmet_r_0166 + 8.0515e-06 prot_G8BW83 -> 2-methylbutanol + NAD  (cytoplasm)
   Genes: G8BW83_TETPH

11. aldehyde dehydrogenase (2-methylbutanol, NAD) (No3) (r_0166No3)
   pmet_r_0166 + 8.0515e-06 prot_G8C0D3 -> 2-methylbutanol + NAD  (cytoplasm)
   Genes: G8C0D3_TETPH

12. aldehyde dehydrogenase (2-phenylethanol, NAD) (arm) (arm_r_0169)
   H+ + NADH + phenylacetaldehyde -> pmet_r_0169  (cytoplasm)
   Genes: G8BUJ2_TETPH or G8BW83_TETPH or G8C0D3_TETPH

13. aldehyde dehydrogenase (2-phenylethanol, NAD) (No1) (r_0169No1)
   8.0515e-06 prot_G8BUJ2 + pmet_r_0169 -> 2-phenylethanol + NAD  (cytoplasm)
   Genes: G8BUJ2_TETPH

14. aldehyde dehydrogenase (2-phenylethanol, NAD) (No2) (r_0169No2)
   8.0515e-06 prot_G8BW83 + pmet_r_0169 -> 2-phenylethanol + NAD  (cytoplasm)
   Genes: G8BW83_TETPH

15. aldehyde dehydrogenase (2-phenylethanol, NAD) (No3) (r_0169No3)
   8.0515e-06 prot_G8C0D3 + pmet_r_0169 -> 2-phenylethanol + NAD  (cytoplasm)
   Genes: G8C0D3_TETPH

16. aldehyde dehydrogenase (isoamyl alcohol, NAD) (arm) (arm_r_0179)
   3-methylbutanal + H+ + NADH -> pmet_r_0179  (cytoplasm)
   Genes: G8BUJ2_TETPH or G8BW83_TETPH or G8C0D3_TETPH

17. aldehyde dehydrogenase (isoamyl alcohol, NAD) (No1) (r_0179No1)
   8.0515e-06 prot_G8BUJ2 + pmet_r_0179 -> isoamylol + NAD  (cytoplasm)
   Genes: G8BUJ2_TETPH

18. aldehyde dehydrogenase (isoamyl alcohol, NAD) (No2) (r_0179No2)
   8.0515e-06 prot_G8BW83 + pmet_r_0179 -> isoamylol + NAD  (cytoplasm)
   Genes: G8BW83_TETPH

19. aldehyde dehydrogenase (isoamyl alcohol, NAD) (No3) (r_0179No3)
   8.0515e-06 prot_G8C0D3 + pmet_r_0179 -> isoamylol + NAD  (cytoplasm)
   Genes: G8C0D3_TETPH

20. aldehyde dehydrogenase (isobutyl alcohol, NAD) (arm) (arm_r_0182)
   H+ + isobutyraldehyde + NADH -> pmet_r_0182  (cytoplasm)
   Genes: G8BUJ2_TETPH or G8BW83_TETPH or G8C0D3_TETPH

21. aldehyde dehydrogenase (isobutyl alcohol, NAD) (No1) (r_0182No1)
   8.0515e-06 prot_G8BUJ2 + pmet_r_0182 -> isobutanol + NAD  (cytoplasm)
   Genes: G8BUJ2_TETPH

22. aldehyde dehydrogenase (isobutyl alcohol, NAD) (No2) (r_0182No2)
   8.0515e-06 prot_G8BW83 + pmet_r_0182 -> isobutanol + NAD  (cytoplasm)
   Genes: G8BW83_TETPH

23. aldehyde dehydrogenase (isobutyl alcohol, NAD) (No3) (r_0182No3)
   8.0515e-06 prot_G8C0D3 + pmet_r_0182 -> isobutanol + NAD  (cytoplasm)
   Genes: G8C0D3_TETPH

24. aldehyde dehydrogenase (tryptophol, NAD) (arm) (arm_r_0186)
   H+ + indol-3-ylacetaldehyde + NADH -> pmet_r_0186  (cytoplasm)
   Genes: G8BUJ2_TETPH or G8BW83_TETPH or G8C0D3_TETPH

25. aldehyde dehydrogenase (tryptophol, NAD) (No1) (r_0186No1)
   8.0515e-06 prot_G8BUJ2 + pmet_r_0186 -> NAD + tryptophol  (cytoplasm)
   Genes: G8BUJ2_TETPH

26. aldehyde dehydrogenase (tryptophol, NAD) (No2) (r_0186No2)
   8.0515e-06 prot_G8BW83 + pmet_r_0186 -> NAD + tryptophol  (cytoplasm)
   Genes: G8BW83_TETPH

27. aldehyde dehydrogenase (tryptophol, NAD) (No3) (r_0186No3)
   8.0515e-06 prot_G8C0D3 + pmet_r_0186 -> NAD + tryptophol  (cytoplasm)
   Genes: G8C0D3_TETPH

28. formaldehyde dehydrogenase (No1) (r_0443No1)
   formaldehyde + glutathione + NAD + 3.1458e-06 prot_G8BUJ2 -> H+ + NADH + S-formylglutathione  (cytoplasm)
   Genes: G8BUJ2_TETPH

29. 2-aminoadipate transaminase (r_0018), EC 2.6.1.39, 2.6.1.57, 2.6.1.7
   2-oxoadipic acid + L-glutamate -> 2-oxoglutarate + L-2-aminoadipate  (cytoplasm)
   Genes: G8BN12_TETPH or G8BT02_TETPH or G8C1T4_TETPH

30. phenylalanine transaminase (r_0851), EC 2.6.1.39, 2.6.1.57
   2-oxoglutarate + L-phenylalanine -> keto-phenylpyruvate + L-glutamate  (cytoplasm)
   Genes: G8BT02_TETPH

31. tryptophan transaminase (r_2118), EC 2.6.1.57, 2.6.1.7
   keto-phenylpyruvate + L-tryptophan -> indole-3-pyruvate + L-phenylalanine  (cytoplasm)
   Genes: G8C1U1_TETPH

32. phenylalanine transaminase (r_2117), EC 2.6.1.57, 2.6.1.7
   L-phenylalanine + pyruvate -> keto-phenylpyruvate + L-alanine  (cytoplasm)
   Genes: G8C1U1_TETPH

33. phenylalanine transaminase (reversible) (r_0851_REV), EC 2.6.1.39, 2.6.1.57
   keto-phenylpyruvate + L-glutamate -> 2-oxoglutarate + L-phenylalanine  (cytoplasm)
   Genes: G8BT02_TETPH

34. tryptophan transaminase (r_1056), EC 2.6.1.39, 2.6.1.57
   2-oxoglutarate + L-tryptophan -> indole-3-pyruvate + L-glutamate  (cytoplasm)
   Genes: G8BT02_TETPH

35. histidinol-phosphate transaminase (r_0538), EC 2.6.1.9
   3-(imidazol-4-yl)-2-oxopropyl dihydrogen phosphate + L-glutamate -> 2-oxoglutarate + L-histidinol phosphate  (cytoplasm)
   Genes: G8BV29_TETPH

36. 2-aminoadipate transaminase (reversible) (r_0018_REV), EC 2.6.1.39, 2.6.1.57, 2.6.1.7
   2-oxoglutarate + L-2-aminoadipate -> 2-oxoadipic acid + L-glutamate  (cytoplasm)
   Genes: G8BN12_TETPH or G8BT02_TETPH or G8C1T4_TETPH

37. tyrosine transaminase (r_1063), EC 2.6.1.39, 2.6.1.57
   3-(4-hydroxyphenyl)pyruvate + L-glutamate -> 2-oxoglutarate + L-tyrosine  (cytoplasm)
   Genes: G8BT02_TETPH

38. tyrosine transaminase (reversible) (r_1063_REV), EC 2.6.1.39, 2.6.1.57
   2-oxoglutarate + L-tyrosine -> 3-(4-hydroxyphenyl)pyruvate + L-glutamate  (cytoplasm)
   Genes: G8BT02_TETPH

39. tyrosine transaminase (r_2119), EC 2.6.1.57, 2.6.1.7
   3-(4-hydroxyphenyl)pyruvate + L-alanine -> L-tyrosine + pyruvate  (cytoplasm)
   Genes: G8C1U1_TETPH

40. tyrosine transaminase (reversible) (r_2119_REV), EC 2.6.1.57, 2.6.1.7
   L-tyrosine + pyruvate -> 3-(4-hydroxyphenyl)pyruvate + L-alanine  (cytoplasm)
   Genes: G8C1U1_TETPH

41. phenylalanine transaminase (reversible) (r_2117_REV), EC 2.6.1.57, 2.6.1.7
   keto-phenylpyruvate + L-alanine -> L-phenylalanine + pyruvate  (cytoplasm)
   Genes: G8C1U1_TETPH

42. aspartate transaminase (reversible) (arm) (arm_r_0216_REV)
   L-glutamate + oxaloacetate -> pmet_r_0216_REV  (cytoplasm)
   Genes: G8BW38_TETPH or G8BW78_TETPH

43. aspartate transaminase (reversible) (No1) (r_0216_REVNo1)
   4.8393e-07 prot_G8BW38 + pmet_r_0216_REV -> 2-oxoglutarate + L-aspartate  (cytoplasm)
   Genes: G8BW38_TETPH

44. aspartate transaminase (arm) (arm_r_0216)
   2-oxoglutarate + L-aspartate -> pmet_r_0216  (cytoplasm)
   Genes: G8BW38_TETPH or G8BW78_TETPH

45. aspartate transaminase (No1) (r_0216No1)
   pmet_r_0216 + 8.6266e-07 prot_G8BW38 -> L-glutamate + oxaloacetate  (cytoplasm)
   Genes: G8BW38_TETPH

46. aspartate transaminase (No2) (r_0216No2)
   pmet_r_0216 + 8.6266e-07 prot_G8BW78 -> L-glutamate + oxaloacetate  (cytoplasm)
   Genes: G8BW78_TETPH

47. L-erythro-4-hydroxyglutamate:2-oxoglutarate aminotransferase (No1) (r_0681No1)
   2-oxoglutarate + erythro-4-hydroxy-L-glutamic acid + 8.6266e-07 prot_G8BW38 -> 4-hydroxy-2-oxoglutarate + L-glutamate  (cytoplasm)
   Genes: G8BW38_TETPH

48. aspartate transaminase (reversible) (No2) (r_0216_REVNo2)
   4.8393e-07 prot_G8BW78 + pmet_r_0216_REV -> 2-oxoglutarate + L-aspartate  (cytoplasm)
   Genes: G8BW78_TETPH

49. alcohol dehydrogenase (ethanol to acetaldehyde) (r_0163), EC 1.1.1.1
   ethanol + NAD -> acetaldehyde + H+ + NADH  (cytoplasm)
   Genes: G8BW83_TETPH or G8C0D3_TETPH

50. alcohol dehydrogenase, (acetaldehyde to ethanol) (r_2115), EC 1.1.1.1
   acetaldehyde + H+ + NADH -> ethanol + NAD  (cytoplasm)
   Genes: G8BW83_TETPH or G8C0D3_TETPH

51. acetaldehyde dehydrogenase (r_2116), EC 1.2.1.3
   acetaldehyde + H2O + NAD -> acetate + H+ + NADH  (cytoplasm)
   Genes: G8BW49_TETPH or G8C0X1_TETPH or G8BVZ9_TETPH

52. aspartate transaminase (r_0217), EC 2.6.1.1
   L-glutamate + oxaloacetate -> 2-oxoglutarate + L-aspartate  (mitochondrion)
   Genes: G8BW78_TETPH

53. L-erythro-4-hydroxyglutamate:2-oxoglutarate aminotransferase (r_0682), EC 2.6.1.1
   2-oxoglutarate + erythro-4-hydroxy-L-glutamic acid -> 4-hydroxy-2-oxoglutarate + L-glutamate  (mitochondrion)
   Genes: G8BW78_TETPH

54. aspartate transaminase (No1) (r_0218No1)
   2-oxoglutarate [peroxisome] + L-aspartate [peroxisome] + 8.6266e-07 prot_G8BW38 [cytoplasm] -> L-glutamate [peroxisome] + oxaloacetate [peroxisome]
   Genes: G8BW38_TETPH

55. tyrosine transaminase (No1) (r_1065No1)
   3-(4-hydroxyphenyl)pyruvate [peroxisome] + L-glutamate [peroxisome] + 1.9841e-05 prot_G8BW38 [cytoplasm] -> 2-oxoglutarate [peroxisome] + L-tyrosine [peroxisome]
   Genes: G8BW38_TETPH

56. L-erythro-4-hydroxyglutamate:2-oxoglutarate aminotransferase (No1) (r_0683No1)
   2-oxoglutarate [peroxisome] + erythro-4-hydroxy-L-glutamic acid [peroxisome] + 8.6266e-07 prot_G8BW38 [cytoplasm] -> 4-hydroxy-2-oxoglutarate [peroxisome] + L-glutamate [peroxisome]
   Genes: G8BW38_TETPH

57. aspartate transaminase (reversible) (No1) (r_0218_REVNo1)
   L-glutamate [peroxisome] + oxaloacetate [peroxisome] + 4.8393e-07 prot_G8BW38 [cytoplasm] -> 2-oxoglutarate [peroxisome] + L-aspartate [peroxisome]
   Genes: G8BW38_TETPH

Genes: G8BN12_TETPH, G8BT02_TETPH, G8C1T4_TETPH, G8BW83_TETPH, G8C0D3_TETPH, G8BW49_TETPH, G8BVZ9_TETPH, G8BW78_TETPH, G8BV29_TETPH, G8C0X1_TETPH, G8C1U1_TETPH, G8BUJ2_TETPH, G8BW38_TETPH